# RNA degradation - Akkermansia massiliensis
KEGG pathway amak03018
Organism: Akkermansia massiliensis (Prokaryotes > Bacteria > Verrucomicrobiota > Akkermansia)
Derived from the reference map by orthology, which does not show that the pathway is active here.
Class: Genetic Information Processing > Folding, sorting and degradation

Genes:
J5W79_10795: NUDIX domain-containing protein [K08311; EC 3.6.1.-]
eno (J5W79_03970): phosphopyruvate hydratase [K01689; EC 4.2.1.11]
eno (J5W79_05715): phosphopyruvate hydratase [K01689; EC 4.2.1.11]
J5W79_02385: polyribonucleotide nucleotidyltransferase [K00962; EC 2.7.7.8]
J5W79_00075: DEAD/DEAH box helicase [K11927; EC 5.6.2.7]
J5W79_10760: DEAD/DEAH box helicase [K11927; EC 5.6.2.7]
J5W79_05290: VacB/RNase II family 3'-5' exoribonuclease [K12573; EC 3.1.13.1]
J5W79_02760: DEAD/DEAH box helicase [K05592; EC 5.6.2.7]
J5W79_04440: ATP-dependent DNA helicase RecQ [K03654; EC 5.6.2.4]
J5W79_10100: ATP-dependent DNA helicase RecQ [K03654; EC 5.6.2.4]
rho (J5W79_04320): transcription termination factor Rho [K03628]
rho (J5W79_06570): transcription termination factor Rho [K03628]
J5W79_01375: 6-phosphofructokinase [K00850; EC 2.7.1.11]
dnaK (J5W79_07975): molecular chaperone DnaK [K04043]
groL (J5W79_07985): chaperonin GroEL [K04077; EC 5.6.1.7]
ppk1 (J5W79_05165): polyphosphate kinase 1 [K00937; EC 2.7.4.1]
